Sulfur metabolism in Streptomyces ghanaensis ATCC 14672
Subsystem of EMBL GEMs Streptomyces ghanaensis ATCC 14672, a genome-scale metabolic model of Streptomyces ghanaensis ATCC 14672. It holds 5 reactions and 4 genes.
The model file names no subsystems; reactions are grouped by the subsystem or pathway that their identifiers have in BiGG, VMH, KEGG or MetaCyc, so a group may be only a fragment of its pathway.

- Reduced FMN + O2 + Taurine → Aminoacetaldehyde + FMN + H+ + H2O + Sulfite in the cytosol. FMNH2 dependent monooxygenase, encoded by WP_004991845.1.
- Aminoacetaldehyde + H2O + NAD+ → Glycine + 2 H+ + NADH in the cytosol. Aminoacetaldehyde oxidation, encoded by WP_004992494.1.
- 5 H+ + 3 NADPH + Sulfite → 3 H2O + Hydrogen sulfide + 3 NADP+ in the cytosol. Sulfite reductase (NADPH2) (EC 1.8.1.2), no gene assigned.
- H2O + Bimane conjugated mycothiol (mtb) → 1D-myo-inositol 2-deoxy-D-glucopyranoside + Acetyl-cystine-bimane in the cytosol. MSHAMID, encoded by WP_004984058.1.
- Acetyl-CoA + Cys-1D-myo-inositol 2-deoxy-D-glucopyranoside → CoA + Mycothiol (reduced) in the cytosol. Mycothiol synthase, encoded by WP_004986382.1.